A KEGG organism pathway
Organism: Methylophilus sp. TWE2 (Prokaryotes > Bacteria > Betaproteobacteria > Methylophilus)
Genes are placed on KEGG's reference pathway by orthology. The organism may not use every step.

## Reactions
- beta-Alanine => Pantothenate. ATP + (R)-Pantoate + beta-Alanine <=> AMP + Diphosphate + Pantothenate (R02473, EC 6.3.2.1). Catalysed by pantoate--beta-alanine ligase: ACJ67_04855.
- L-Aspartate => beta-Alanine. L-Aspartate <=> beta-Alanine + CO2 (R00489, EC 4.1.1.11). Catalysed by aspartate 1-decarboxylase: ACJ67_04860.

The pathway described above: beta-Alanine metabolism - Methylophilus sp. TWE2
KEGG pathway meu00410
Class: Metabolism > Metabolism of other amino acids
